Organism: Glycomyces terrestris. Proteins placed by automatic annotation (unreviewed entries).

Sub-pathway: L-threonine from L-aspartate
Step 1 of 5: aspartate kinase (EC 2.7.2.4). Genes: EIW28_11125 (A0A426UXB2)
  L-aspartate + ATP = 4-phospho-L-aspartate + ADP [RHEA:23776]
Step 2 of 5: aspartate-semialdehyde dehydrogenase (EC 1.2.1.11). Genes: EIW28_11120 (A0A426UXC6)
  L-aspartate 4-semialdehyde + phosphate + NADP(+) = 4-phospho-L-aspartate + NADPH + H(+) [RHEA:24284]
Step 3 of 5: homoserine dehydrogenase (EC 1.1.1.3). Genes: EIW28_06620 (A0A426V077)
  L-homoserine + NAD(+) = L-aspartate 4-semialdehyde + NADH + H(+) [RHEA:15757]
  L-homoserine + NADP(+) = L-aspartate 4-semialdehyde + NADPH + H(+) [RHEA:15761]
Step 4 of 5: homoserine kinase (EC 2.7.1.39). Genes: thrB (EIW28_06630, A0A426V085)
  L-homoserine + ATP = O-phospho-L-homoserine + ADP + H(+) [RHEA:13985]
Step 5 of 5: threonine synthase (EC 4.2.3.1). Genes: EIW28_06625 (A0A426V1Z3)
  O-phospho-L-homoserine + H2O = L-threonine + phosphate [RHEA:10840]

Pathway: L-threonine biosynthesis (amino-acid biosynthesis) in Glycomyces terrestris.
